A KEGG organism pathway
Organism: Candidatus Syntrophocurvum alkaliphilum (Prokaryotes > Bacteria > Clostridia > Syntrophocurvum)
Genes are placed on KEGG's reference pathway by orthology. The organism may not use every step.

[Reactions]
  Phenylacetic acid => Phenylacetyl-CoA. ATP + Phenylacetic acid + CoA <=> AMP + Diphosphate + Phenylacetyl-CoA (R02539, EC 6.2.1.30). Catalysed by phenylacetate-CoA ligase: SYNTR_0530, SYNTR_0961.
  (3S)-3-Hydroxyadipyl-CoA => 3-Oxoadipyl-CoA. (3S)-3-Hydroxyadipyl-CoA + NAD+ <=> 3-Oxoadipyl-CoA + NADH + H+ (R06941, EC 1.1.1.157). Catalysed by 3-hydroxybutyryl-CoA dehydrogenase: SYNTR_0059, SYNTR_0065, SYNTR_0730.
  Phenylpyruvate <=> L-Phenylalanine. L-Phenylalanine + 2-Oxoglutarate <=> Phenylpyruvate + L-Glutamate (R00694, EC 2.6.1.9). Catalysed by histidinol-phosphate aminotransferase: SYNTR_0960.

[Compounds on the reference map, across all species]
Pyruvate; Acetyl-CoA; Succinate; L-Phenylalanine; L-Tyrosine; Acetaldehyde; Succinyl-CoA; Fumarate; Phenylpyruvate; trans-Cinnamate; Benzoyl-CoA; Phenylacetyl-CoA; 2-Hydroxy-2,4-pentadienoate; Phenylacetaldehyde; 4-Hydroxyphenylacetate; 3-(2-Hydroxyphenyl)propanoate; trans-2-Hydroxycinnamate; alpha-Oxo-benzeneacetic acid; 3-Oxoadipyl-CoA; D-Phenylalanine; 2-Phenylacetamide; 2-Hydroxy-3-phenylpropenoate; N-Acetyl-L-phenylalanine; 4-Hydroxy-2-oxopentanoate; 3-(2,3-Dihydroxyphenyl)propanoate; Phenylacetylglutamine; 2-Hydroxy-6-oxonona-2,4-diene-1,9-dioate; Phenethylamine; 3-Hydroxyphenylacetate; Phenylacetylglycine; Phenyllactate; Phenylpropanoate; 2-Hydroxyphenylacetate; Phenylethyl alcohol; 2,6-Dihydroxyphenylacetate; Phenylacetic acid; 3-(3-Hydroxyphenyl)propanoic acid; cis-3-(Carboxy-ethyl)-3,5-cyclo-hexadiene-1,2-diol; trans-3-Hydroxycinnamate; cis-3-(3-Carboxyethenyl)-3,5-cyclohexadiene-1,2-diol; trans-2,3-Dihydroxycinnamate; 2-Hydroxy-6-ketononatrienedioate; 5-Carboxy-2-pentenoyl-CoA; (3S)-3-Hydroxyadipyl-CoA; Phenylglyoxylyl-CoA; 3-Oxo-5,6-dehydrosuberyl-CoA; 3-Oxo-5,6-dehydrosuberyl-CoA semialdehyde; 2-Oxepin-2(3H)-ylideneacetyl-CoA; 2-(1,2-Epoxy-1,2-dihydrophenyl)acetyl-CoA; Polyporic acid

Name of this pathway: Phenylalanine metabolism - Candidatus Syntrophocurvum alkaliphilum
KEGG pathway salq00360
Class: Metabolism > Amino acid metabolism

[Related pathways]
  Glycolysis / Gluconeogenesis; Citrate cycle (TCA cycle); Benzoate degradation; Phenylalanine, tyrosine and tryptophan biosynthesis
